MapMan bin: Cellular respiration > oxidative phosphorylation > cytochrome c reductase complex > component cytochrome c1
Species: Zostera marina
Database: MapMan bin assignment (PLAZA 5.0)
Identifier: 2.4.3.2
Parent bin: Cellular respiration > oxidative phosphorylation > cytochrome c reductase complex

Genes assigned to this bin (2):
- Zosma05g01820
- Zosma01g34250
